Pathway: Pantothenate and CoA biosynthesis - Corynebacterium crudilactis
KEGG pathway ccjz00770
Organism: Corynebacterium crudilactis (Prokaryotes > Bacteria > Actinomycetota > Corynebacterium)
Genes are placed on KEGG's reference pathway by orthology. The organism may not use every step.
Class: Metabolism > Metabolism of cofactors and vitamins

Pantothenate biosynthesis, valine/L-aspartate => pantothenate (module M00119, complete in this genome):
(1) L-Valine <=> 3-Methyl-2-oxobutanoic acid. L-Valine + 2-Oxoglutarate <=> 3-Methyl-2-oxobutanoic acid + L-Glutamate (R01214, EC 2.6.1.42). Catalysed by branched-chain amino acid aminotransferase: ccrud_09700.
(2) 3-Methyl-2-oxobutanoic acid => 2-Dehydropantoate. 5,10-Methylenetetrahydrofolate + 3-Methyl-2-oxobutanoic acid + H2O <=> Tetrahydrofolate + 2-Dehydropantoate (R01226, EC 2.1.2.11). Catalysed by 3-methyl-2-oxobutanoate hydroxymethyltransferase: ccrud_00635.
(3) 2-Dehydropantoate <=> (R)-Pantoate. (R)-Pantoate + NADP+ <=> 2-Dehydropantoate + NADPH + H+ (R02472, EC 1.1.1.169). Catalysed by 2-dehydropantoate 2-reductase: ccrud_05255.
(4) New starting compound: L-Aspartate => beta-Alanine. L-Aspartate <=> beta-Alanine + CO2 (R00489, EC 4.1.1.11). Catalysed by aspartate 1-decarboxylase: ccrud_00710.
(5) (R)-Pantoate + beta-Alanine => Pantothenate. ATP + (R)-Pantoate + beta-Alanine <=> AMP + Diphosphate + Pantothenate (R02473, EC 6.3.2.1). Catalysed by pantoate--beta-alanine ligase: ccrud_00630, ccrud_12105.

Coenzyme A biosynthesis, pantothenate => CoA (module M00120, complete in this genome):
(1) Pantothenate => D-4'-Phosphopantothenate. ATP + Pantothenate <=> ADP + D-4'-Phosphopantothenate (R03018, EC 2.7.1.33). Catalysed by type I pantothenate kinase: ccrud_04890.
(2) D-4'-Phosphopantothenate => (R)-4'-Phosphopantothenoyl-L-cysteine. CTP + D-4'-Phosphopantothenate + L-Cysteine <=> CMP + Diphosphate + (R)-4'-Phosphopantothenoyl-L-cysteine (R04231, EC 6.3.2.5). Catalysed by phosphopantothenoylcysteine decarboxylase / phosphopantothenate---cysteine ligase: ccrud_07750.
(3) (R)-4'-Phosphopantothenoyl-L-cysteine => Pantetheine 4'-phosphate. (R)-4'-Phosphopantothenoyl-L-cysteine <=> Pantetheine 4'-phosphate + CO2 (R03269, EC 4.1.1.36). Catalysed by phosphopantothenoylcysteine decarboxylase / phosphopantothenate---cysteine ligase: ccrud_07750.
(4) Pantetheine 4'-phosphate <=> Dephospho-CoA. ATP + Pantetheine 4'-phosphate <=> Diphosphate + Dephospho-CoA (R03035, EC 2.7.7.3). Catalysed by pantetheine-phosphate adenylyltransferase: ccrud_06485.
(5) Dephospho-CoA => CoA. ATP + Dephospho-CoA <=> ADP + CoA (R00130, EC 2.7.1.24). Catalysed by dephospho-CoA kinase: ccrud_06550.

Further reactions:
- 3-Aminopropanal => beta-Alanine. 3-Aminopropanal + NAD+ + H2O <=> beta-Alanine + NADH + H+ (R00904, EC 1.2.1.3). Catalysed by aldehyde dehydrogenase (NAD+): ccrud_02785, ccrud_11055.
- CoA + Apo-[acyl-carrier protein] => Acyl-carrier protein + Adenosine 3',5'-bisphosphate. CoA + Apo-[acyl-carrier protein] <=> Adenosine 3',5'-bisphosphate + Acyl-carrier protein (R01625, EC 2.7.8.7). Catalysed by holo-[acyl-carrier protein] synthase: ccrud_11195.
- Pyruvate => (S)-2-Acetolactate. (S)-2-Acetolactate + CO2 <=> 2 Pyruvate (R00226, EC 2.2.1.6). Catalysed by acetolactate synthase I/II/III large subunit: ccrud_06105; acetolactate synthase I/III small subunit: ccrud_06110.
- (S)-2-Acetolactate => (R)-2,3-Dihydroxy-3-methylbutanoate. (R)-2,3-Dihydroxy-3-methylbutanoate + NADP+ <=> (S)-2-Acetolactate + NADPH + H+ (R04439, EC 1.1.1.86). Catalysed by ketol-acid reductoisomerase: ccrud_06115.
- (R)-2,3-Dihydroxy-3-methylbutanoate => 3-Methyl-2-oxobutanoic acid. (R)-2,3-Dihydroxy-3-methylbutanoate <=> 3-Methyl-2-oxobutanoic acid + H2O (R04441, EC 4.2.1.9). Catalysed by dihydroxy-acid dehydratase: ccrud_06090.
- Pantetheine => Pantetheine 4'-phosphate. ATP + Pantetheine <=> ADP + Pantetheine 4'-phosphate (R02971, EC 2.7.1.33). Catalysed by type I pantothenate kinase: ccrud_04890.
- N-((R)-Pantothenoyl)-L-cysteine => (R)-4'-Phosphopantothenoyl-L-cysteine. ATP + N-((R)-Pantothenoyl)-L-cysteine <=> ADP + (R)-4'-Phosphopantothenoyl-L-cysteine (R04391, EC 2.7.1.33). Catalysed by type I pantothenate kinase: ccrud_04890.

Modules complete in this genome:
- Valine/isoleucine biosynthesis, pyruvate => valine / 2-oxobutanoate => isoleucine (M00019)
- Pantothenate biosynthesis, valine/L-aspartate => pantothenate (M00119)
- Coenzyme A biosynthesis, pantothenate => CoA (M00120)
